Pyruvate fermentation in Scrofimicrobium canadense

Class: Fermentation. Proteins placed by automatic annotation (unreviewed entries).

Sub-pathway: formate from pyruvate
Step 1 of 1: formate C-acetyltransferase (EC 2.3.1.54). Genes: pflB (FYJ24_01615, A0A6N7W4P1)
  formate + acetyl-CoA = pyruvate + CoA [RHEA:11844]
